abscisic acid degradation by glucosylation

Organism: Dianthus caryophyllus
Source: CarnationCyc enzyme list, placed on PMN pathways by enzyme name (computationally predicted pathway/genome database)

Identifier: PWY-5272
Synonyms: abscisic acid inactivation; abscisic acid degradation II; ABA conjugation pathway; abscisic acid conjugation pathway
Pathway class: Abscisic Acid Degradation; Metabolite Interconversion
Linked pathways: 2-cis-abscisate -> abscisic acid biosynthesis
Expected taxonomic range: Embryophyta
Evidence in the reference record: author statement, experimental
References: PMID 15862093, 12114582

Summary (from the reference record of this pathway):
General Information: The plant hormone abscisic acid (ABA) is involved in the regulation of several crucial physiological and developmental processes in plants, as well as in the adaptative responses to environmental stresses. The regulation of these processes hinges on the size of the bioactive ABA pool. This pool is thought to be maintained through a finely tuned equilibrium between ABA biosynthesis and catabolism. Among the ABA catabolic pathways, the 8'-hydroxylation pathway leading to the formation of phaseic acid (PA) appears to be the major regulation point. Another important ABA catabolic route operates through the conjugation of ABA (or its hydroxylated derivatives such as PA) with glucose. One of the most widespread conjugates is β-D-glucopyranosyl abscisate (ABA-GE) [PMID 16662451]. ABA conjugates are thought to be physiologically inactive and to accumulate in vacuoles as the plant matures [PMID 16664479]. Recently, however, ABA-GE was postulated to be involved in the long-distance transport of ABA through the vascular system [PMID 11741037]. About this pathway: The glucosylation of ABA to form ABA-GE has been shown to be catalyzed by a number of glucosyltransferases from Adzuki bean and Arabidopsis thaliana [PMID 12114582]. These enzymes require UDP-glucose as substrate for the reaction. They tend to be able to use a variety of substrates such as indole-3-acetate or trans-cinnamate. The existence of a β-glucosidase able to catalyze the release of ABA from ABA-GE has been reported in crude extracts of barley leaves, more specifically in the intercellular washing fluid [PMID 10948220].

Reactions in order:
1. UDP-α-D-glucose + 2-cis-abscisate => β-D-glucopyranosyl abscisate + UDP (EC 2.4.1.263; RXN-8155)
   enzyme: abscisic acid glucosyltransferase, encoded by DCA447, DCA7368, DCA32424, DCA49520
   follows step 2
2. β-D-glucopyranosyl abscisate + H2O => 2-cis-abscisate + D-glucopyranose + H+ (EC 3.2.1.175; RXN-11469)
   no enzyme is linked to this step in the database

Genes (4): DCA447, DCA7368, DCA32424, DCA49520
